Molybdopterin biosynthesis in Kolteria novifilia

Class: Cofactor biosynthesis. Proteins placed by automatic annotation (unreviewed entries).

Member: molybdopterin adenylyltransferase (EC 2.7.7.75). Genes: mog (Pan216_41440, A0A518B8G9)
  molybdopterin + ATP + H(+) = adenylyl-molybdopterin + diphosphate [RHEA:31331]
Member: molybdopterin molybdotransferase (EC 2.10.1.1). Genes: moeA_1 (Pan216_29480, A0A518B553), moeA_2 (Pan216_37830, A0A518B7F1)
  adenylyl-molybdopterin + molybdate = Mo-molybdopterin + AMP + H(+) [RHEA:35047]
Member: GTP 3',8-cyclase (EC 4.1.99.22). Genes: moaA (Pan216_49890, A0A518BAT7)
  GTP + AH2 + S-adenosyl-L-methionine = (8S)-3',8-cyclo-7,8-dihydroguanosine 5'-triphosphate + 5'-deoxyadenosine + L-methionine + A + H(+) [RHEA:49576]
Member: cyclic pyranopterin monophosphate synthase (EC 4.6.1.17). Genes: moaC (Pan216_49820, A0A518BB17)
  (8S)-3',8-cyclo-7,8-dihydroguanosine 5'-triphosphate = cyclic pyranopterin phosphate + diphosphate [RHEA:49580]
Other members. Genes: moaD (Pan216_29300, A0A518B519)
